Phosphatidylcholine biosynthesis in Arabidopsis lyrata subsp. lyrata

Class: Phospholipid metabolism. Proteins placed by automatic annotation (unreviewed entries).

Member: phosphatidyl-N-methylethanolamine N-methyltransferase (EC 2.1.1.71). Genes: ARALYDRAFT_477159 (D7KWM7)
  a 1,2-diacyl-sn-glycero-3-phospho-N,N-dimethylethanolamine + S-adenosyl-L-methionine = a 1,2-diacyl-sn-glycero-3-phosphocholine + S-adenosyl-L-homocysteine + H(+) [RHEA:32739]
  a 1,2-diacyl-sn-glycero-3-phospho-N-methylethanolamine + S-adenosyl-L-methionine = a 1,2-diacyl-sn-glycero-3-phospho-N,N-dimethylethanolamine + S-adenosyl-L-homocysteine + H(+) [RHEA:32735]
Other members. Genes: ARALYDRAFT_496083 (D7MSF6)
